Pathway: Propanoate metabolism - Paracoccus aminophilus
KEGG pathway pami00640
Organism: Paracoccus aminophilus (Prokaryotes > Bacteria > Alphaproteobacteria > Paracoccus)
The steps and any description are KEGG's general ones. This genome's genes are matched to them by orthology.
Class: Metabolism > Carbohydrate metabolism

Propanoyl-CoA metabolism, propanoyl-CoA => succinyl-CoA (module M00741, complete in this genome)
1) Propanoyl-CoA => (S)-Methylmalonyl-CoA. ATP + Propanoyl-CoA + HCO3- <=> ADP + Orthophosphate + (S)-Methylmalonyl-CoA (R01859, EC 6.4.1.3). Catalysed by propionyl-CoA carboxylase alpha subunit: JCM7686_1909; propionyl-CoA carboxylase beta subunit: JCM7686_1905; acetyl-CoA/propionyl-CoA/long-chain acyl-CoA carboxylase, biotin carboxylase, biotin carboxyl carrier protein: JCM7686_pAMI4p084.
2) (S)-Methylmalonyl-CoA <=> (R)-Methylmalonyl-CoA. (R)-Methylmalonyl-CoA <=> (S)-Methylmalonyl-CoA (R02765, EC 5.1.99.1). Catalysed by methylmalonyl-CoA/ethylmalonyl-CoA epimerase: JCM7686_2438.
3) (R)-Methylmalonyl-CoA <=> Succinyl-CoA (R00833, EC 5.4.99.2). Catalysed by methylmalonyl-CoA mutase: JCM7686_1912.

Further reactions
  Propanoyl-CoA <=> Propenoyl-CoA. Electron-transferring flavoprotein + Propanoyl-CoA <=> Reduced electron-transferring flavoprotein + Propenoyl-CoA (R04432, EC 1.3.8.1). Catalysed by butyryl-CoA dehydrogenase: JCM7686_pAMI5p172.
  Propenoyl-CoA <=> 3-Hydroxypropionyl-CoA. 3-Hydroxypropionyl-CoA <=> Propenoyl-CoA + H2O (R03045, EC 4.2.1.17). Catalysed by 3-hydroxyacyl-CoA dehydrogenase / enoyl-CoA hydratase / 3-hydroxybutyryl-CoA epimerase: JCM7686_0626.
  3-Oxopropanoate => Acetyl-CoA. 3-Oxopropanoate + CoA + NAD+ <=> Acetyl-CoA + CO2 + NADH + H+ (R00705, EC 1.2.1.18, 1.2.1.27). Catalysed by malonate-semialdehyde dehydrogenase (acetylating) / methylmalonate-semialdehyde dehydrogenase: JCM7686_0697.
  3-Oxopropanoate => Acetyl-CoA. 3-Oxopropanoate + CoA + NADP+ <=> Acetyl-CoA + CO2 + NADPH + H+ (R00706, EC 1.2.1.18). Catalysed by malonate-semialdehyde dehydrogenase (acetylating) / methylmalonate-semialdehyde dehydrogenase: JCM7686_0697.
  Oxaloacetate + Propanoyl-CoA <=> 2-Methylcitrate. 2-Methylcitrate + CoA <=> Propanoyl-CoA + Oxaloacetate + H2O (R00931, EC 2.3.3.5). Catalysed by 2-methylcitrate synthase: JCM7686_pAMI6p128.
  2-Methylcitrate => (Z)-But-2-ene-1,2,3-tricarboxylate. 2-Methylcitrate <=> (Z)-But-2-ene-1,2,3-tricarboxylate + H2O (R04424, EC 4.2.1.79). Catalysed by 2-methylcitrate dehydratase: JCM7686_pAMI6p127.
  (2S,3R)-3-Hydroxybutane-1,2,3-tricarboxylate <=> Succinate. (2S,3R)-3-Hydroxybutane-1,2,3-tricarboxylate <=> Pyruvate + Succinate (R00409, EC 4.1.3.30). Catalysed by methylisocitrate lyase: JCM7686_pAMI6p129.
  Propanoyl-CoA <=> Propionyladenylate. Propionyladenylate + CoA <=> AMP + Propanoyl-CoA (R00926, EC 6.2.1.1, 6.2.1.17). Catalysed by acetyl-CoA synthetase: JCM7686_1982; propionyl-CoA synthetase: JCM7686_2486.
  Propionyladenylate <=> Propanoate. ATP + Propanoate <=> Diphosphate + Propionyladenylate (R01354, EC 6.2.1.1, 6.2.1.17). Catalysed by acetyl-CoA synthetase: JCM7686_1982; propionyl-CoA synthetase: JCM7686_2486.
  Propanoyl phosphate <=> Propanoyl-CoA. Propanoyl-CoA + Orthophosphate <=> Propanoyl phosphate + CoA (R00921, EC 2.3.1.8). Catalysed by phosphate acetyltransferase: JCM7686_pAMI8p188.
  Thiamin diphosphate + 2-Oxobutanoate => 2-(alpha-Hydroxypropyl)thiamine diphosphate. 2-Oxobutanoate + Thiamin diphosphate <=> 2-(alpha-Hydroxypropyl)thiamine diphosphate + CO2 (R10996, EC 1.2.4.4). Catalysed by 2-oxoisovalerate dehydrogenase E1 component subunit alpha: JCM7686_3334; 2-oxoisovalerate dehydrogenase E1 component subunit beta: JCM7686_3333.
  2-(alpha-Hydroxypropyl)thiamine diphosphate + Enzyme N6-(lipoyl)lysine <=> Enzyme N6-(S-propyldihydrolipoyl)lysine + Thiamin diphosphate (R10997, EC 1.2.4.4). Catalysed by 2-oxoisovalerate dehydrogenase E1 component subunit alpha: JCM7686_3334; 2-oxoisovalerate dehydrogenase E1 component subunit beta: JCM7686_3333.
  Enzyme N6-(S-propyldihydrolipoyl)lysine => Enzyme N6-(dihydrolipoyl)lysine + Propanoyl-CoA. Propanoyl-CoA + Enzyme N6-(dihydrolipoyl)lysine <=> CoA + Enzyme N6-(S-propyldihydrolipoyl)lysine (R10998, EC 2.3.1.168). Catalysed by 2-oxoisovalerate dehydrogenase E2 component (dihydrolipoyl transacylase): JCM7686_3332.
  Enzyme N6-(dihydrolipoyl)lysine => Enzyme N6-(lipoyl)lysine. Enzyme N6-(dihydrolipoyl)lysine + NAD+ <=> Enzyme N6-(lipoyl)lysine + NADH + H+ (R07618, EC 1.8.1.4). Catalysed by dihydrolipoyl dehydrogenase: JCM7686_2588, JCM7686_3331, JCM7686_2526.
  Propanoate <=> Propanoyl phosphate. ATP + Propanoate <=> ADP + Propanoyl phosphate (R01353, EC 2.7.2.1). Catalysed by acetate kinase: JCM7686_pAMI8p187.
  Propenoyl-CoA => Propanoyl-CoA. Propanoyl-CoA + NADP+ <=> Propenoyl-CoA + NADPH + H+ (R00919, EC 1.3.1.-). Catalysed by acrylyl-CoA reductase (NADPH): JCM7686_1721.
  beta-Alanine <=> 3-Oxopropanoate. beta-Alanine + 2-Oxoglutarate <=> 3-Oxopropanoate + L-Glutamate (R00908, EC 2.6.1.19). Catalysed by 4-aminobutyrate aminotransferase / (S)-3-amino-2-methylpropionate transaminase / 5-aminovalerate transaminase: JCM7686_3367.
  Acetyl-CoA => Malonyl-CoA. ATP + Acetyl-CoA + HCO3- <=> ADP + Orthophosphate + Malonyl-CoA (R00742, EC 6.4.1.2). Catalysed by acetyl-CoA carboxylase, biotin carboxylase subunit: JCM7686_1574; acetyl-CoA carboxylase carboxyl transferase subunit alpha: JCM7686_3051; acetyl-CoA carboxylase carboxyl transferase subunit beta: JCM7686_0551; acetyl-CoA carboxylase biotin carboxyl carrier protein: JCM7686_1573; acetyl-CoA/propionyl-CoA/long-chain acyl-CoA carboxylase, biotin carboxylase, biotin carboxyl carrier protein: JCM7686_pAMI4p084.
  (S)-Methylmalonate semialdehyde => Propanoyl-CoA. (S)-Methylmalonate semialdehyde + CoA + NAD+ <=> Propanoyl-CoA + CO2 + NADH + H+ (R00935, EC 1.2.1.27). Catalysed by malonate-semialdehyde dehydrogenase (acetylating) / methylmalonate-semialdehyde dehydrogenase: JCM7686_0697.
  Succinate <=> Succinyl-CoA. ATP + Succinate + CoA <=> ADP + Orthophosphate + Succinyl-CoA (R00405, EC 6.2.1.5). Catalysed by succinyl-CoA synthetase alpha subunit: JCM7686_2580; succinyl-CoA synthetase beta subunit: JCM7686_2578.

Compounds on the reference map, across all species
Acetyl-CoA; Succinate; Thiamin diphosphate; Malonyl-CoA; Succinyl-CoA; beta-Alanine; Propanoyl-CoA; 2-Oxobutanoate; Glycerone phosphate; Propanoate; (S)-Lactate; 3-Oxopropanoate; (S)-Lactaldehyde; Propanal; Acrylic acid; Methylglyoxal; Propane-1,2-diol; (S)-Methylmalonyl-CoA; Propynoate; Lactoyl-CoA; Propenoyl-CoA; 3-Hydroxypropanoate; (R)-Methylmalonyl-CoA; Methylmalonate; 2-Methylcitrate; beta-Alanyl-CoA; Propanoyl phosphate; (Z)-But-2-ene-1,2,3-tricarboxylate; (2S,3R)-3-Hydroxybutane-1,2,3-tricarboxylate; Hydroxyacetone; 3-Hydroxypropionyl-CoA; Propane-1-ol; Propionyladenylate; 2-Hydroxybutanoic acid; 3-Oxopropionyl-CoA; (S)-Methylmalonate semialdehyde; Enzyme N6-(lipoyl)lysine; Enzyme N6-(dihydrolipoyl)lysine; 2-(alpha-Hydroxypropyl)thiamine diphosphate; Enzyme N6-(S-propyldihydrolipoyl)lysine; 2-Methyl-trans-aconitate

Modules complete in this genome
  Propanoyl-CoA metabolism, propanoyl-CoA => succinyl-CoA (M00741)
  Methylcitrate cycle (M00982)

Related pathways
  Glycolysis / Gluconeogenesis; Citrate cycle (TCA cycle); Glycine, serine and threonine metabolism; Cysteine and methionine metabolism; Valine, leucine and isoleucine degradation; beta-Alanine metabolism; Pyruvate metabolism; C5-Branched dibasic acid metabolism; Pantothenate and CoA biosynthesis
